Organism: Monosporascus ibericus. Proteins placed by automatic annotation (unreviewed entries).

Sub-pathway: 4-aminobenzoate from chorismate
Step 1 of 2: aminodeoxychorismate synthase (EC 2.6.1.85). Genes: DL764_003735 (A0A4Q4TG40)
  chorismate + L-glutamine = 4-amino-4-deoxychorismate + L-glutamate [RHEA:11672]

Sub-pathway: 7,8-dihydrofolate from 2-amino-4-hydroxy-6-hydroxymethyl-7,8-dihydropteridine diphosphate and 4-aminobenzoate
Step 1 of 2: dihydropteroate synthase (EC 2.5.1.15); 2-amino-4-hydroxy-6-hydroxymethyldihydropteridine diphosphokinase (EC 2.7.6.3); dihydroneopterin aldolase (EC 4.1.2.25). Genes: DL764_009548 (A0A4Q4SWR9)
  (7,8-dihydropterin-6-yl)methyl diphosphate + 4-aminobenzoate = 7,8-dihydropteroate + diphosphate [RHEA:19949]
  6-hydroxymethyl-7,8-dihydropterin + ATP = (7,8-dihydropterin-6-yl)methyl diphosphate + AMP + H(+) [RHEA:11412]
  7,8-dihydroneopterin = 6-hydroxymethyl-7,8-dihydropterin + glycolaldehyde [RHEA:10540]

Not placed at a step:
Other members. Genes: DL764_004273 (A0A4Q4THD8)

Pathway: tetrahydrofolate biosynthesis (cofactor biosynthesis) in Monosporascus ibericus.
